Clusters of the STRING functional association network
Organism: Candidozyma auris

COPI vesicle coat: B9J08_005544, B9J08_005024, B9J08_004489, B9J08_004604, B9J08_004846, B9J08_004687, B9J08_002548, B9J08_001902, B9J08_001924, B9J08_001407, B9J08_000948
COPI vesicle coat: B9J08_004489, B9J08_004604, B9J08_004846, B9J08_002548, B9J08_001902, B9J08_001924
Mixed, incl. Transcription factor TFIIIC complex, and RNA polymerase III transcription regulatory region sequence-specific DNA binding: B9J08_005494, B9J08_004738, B9J08_004806, B9J08_003200, B9J08_001854, B9J08_000762, B9J08_000653, B9J08_000916, B9J08_000974, B9J08_000241
Transmembrane emp24 domain-containing protein: B9J08_005011, B9J08_001394, B9J08_000243, B9J08_000039, B9J08_000459
Dsl1/NZR complex, and Sec20: B9J08_004337, B9J08_002702, B9J08_001634, B9J08_001078, B9J08_000572, B9J08_001042
Mixed, incl. RAB geranylgeranylation, and HOPS complex: B9J08_005270, B9J08_005447, B9J08_004762, B9J08_004581, B9J08_004524, B9J08_004123, B9J08_004265, B9J08_002607, B9J08_002969, B9J08_003184, B9J08_003247, B9J08_003262, B9J08_003380, B9J08_003310, B9J08_003639, B9J08_003986, B9J08_003897, B9J08_001838, B9J08_002857, B9J08_003667, B9J08_002313, B9J08_001994, B9J08_002421, B9J08_001555, B9J08_001585, B9J08_001627, B9J08_001668, B9J08_001177, B9J08_002223, B9J08_001431, B9J08_001455, B9J08_001387, B9J08_000098
Mixed, incl. Golgi to endosome transport, and HOPS complex: B9J08_005270, B9J08_004581, B9J08_004524, B9J08_004123, B9J08_004265, B9J08_002969, B9J08_003184, B9J08_003262, B9J08_003380, B9J08_003639, B9J08_003897, B9J08_001838, B9J08_002857, B9J08_002313, B9J08_001555, B9J08_001585, B9J08_001627, B9J08_001431, B9J08_000098
Mixed, incl. HOPS complex, and Mon1-Ccz1 complex: B9J08_004581, B9J08_004123, B9J08_003184, B9J08_003262, B9J08_003380, B9J08_003639, B9J08_003897, B9J08_001838, B9J08_002857, B9J08_002313, B9J08_001585, B9J08_001431
HOPS complex: B9J08_003184, B9J08_003380, B9J08_003639, B9J08_002313, B9J08_001585, B9J08_001431
Transcription factor TFIIIC complex: B9J08_004738, B9J08_004806, B9J08_000762, B9J08_000916, B9J08_000241
RAB geranylgeranylation, and Sec7 domain: B9J08_005447, B9J08_004762, B9J08_002607, B9J08_003247, B9J08_003310, B9J08_003986, B9J08_003667, B9J08_001994, B9J08_002421, B9J08_001668, B9J08_001177, B9J08_002223, B9J08_001455, B9J08_001387
RAB geranylgeranylation: B9J08_005447, B9J08_002607, B9J08_003667, B9J08_001994, B9J08_001668, B9J08_001177
Sec7 domain, and ARF-like small GTPases: B9J08_003310, B9J08_002421, B9J08_002223, B9J08_001455, B9J08_001387
TRAPP complex, and Cargo concentration in the ER: B9J08_005535, B9J08_005377, B9J08_005175, B9J08_004554, B9J08_004731, B9J08_004758, B9J08_004678, B9J08_004759, B9J08_004201, B9J08_004277, B9J08_002766, B9J08_002776, B9J08_002777, B9J08_003396, B9J08_003470, B9J08_003705, B9J08_003555, B9J08_002535, B9J08_002014, B9J08_002010, B9J08_001653, B9J08_001318, B9J08_000539, B9J08_000941, B9J08_000773, B9J08_001030, B9J08_000206
Sec23/Sec24 trunk domain, and Mannose binding: B9J08_005377, B9J08_005175, B9J08_004554, B9J08_004731, B9J08_004277, B9J08_003396, B9J08_002010, B9J08_001653, B9J08_000773, B9J08_000206
Sec23/Sec24 zinc finger, and ER to Golgi transport vesicle membrane: B9J08_004554, B9J08_004277, B9J08_003396, B9J08_002010, B9J08_001653
TRAPP complex: B9J08_004201, B9J08_002766, B9J08_003470, B9J08_003555, B9J08_002535, B9J08_002014, B9J08_001318, B9J08_000539, B9J08_000941, B9J08_001030
TRAPPII protein complex: B9J08_004201, B9J08_002766, B9J08_003555, B9J08_002535, B9J08_002014
Exocytosis, and Myosin binding: B9J08_005402, B9J08_004691, B9J08_004869, B9J08_004278, B9J08_004137, B9J08_003001, B9J08_003427, B9J08_003579, B9J08_002401, B9J08_001971, B9J08_002267, B9J08_002147, B9J08_002302, B9J08_001780, SHE3, B9J08_001857, B9J08_001420, B9J08_001457, B9J08_000521, B9J08_000520, B9J08_000631, B9J08_000338, B9J08_000492, B9J08_000296
Exocytosis, and Syntaxin, N-terminal domain: B9J08_005402, B9J08_004691, B9J08_004869, B9J08_004137, B9J08_003001, B9J08_003427, B9J08_002401, B9J08_002267, B9J08_002147, B9J08_002302, B9J08_001780, B9J08_001857, B9J08_001420, B9J08_001457, B9J08_000631, B9J08_000338, B9J08_000296
Exocyst: B9J08_005402, B9J08_004869, B9J08_003001, B9J08_001780, B9J08_001857, B9J08_000631, B9J08_000296
Disinhibition of SNARE formation, and Organic anion transporters: B9J08_004691, B9J08_003427, B9J08_002401, B9J08_002147, B9J08_001420
Mixed, incl. Dilute domain, and mRNA transport: B9J08_004278, B9J08_003579, B9J08_001971, SHE3, B9J08_000492
Mixed, incl. Golgi transport complex, and GRIP domain: B9J08_004555, B9J08_001513, B9J08_000205, B9J08_000335, B9J08_000879, B9J08_000176, B9J08_000204
Mixed, incl. Clathrin-mediated endocytosis, and AP-type membrane coat adaptor complex: B9J08_005049, B9J08_005244, B9J08_005282, B9J08_005415, B9J08_004488, B9J08_004770, B9J08_004739, B9J08_004750, B9J08_004879, B9J08_004196, B9J08_004812, B9J08_004349, B9J08_004210, B9J08_004286, B9J08_004308, B9J08_002589, B9J08_004410, B9J08_004411, B9J08_002707, B9J08_003093, B9J08_003147, B9J08_003069, B9J08_003430, B9J08_003473, B9J08_003642, B9J08_003848, B9J08_003854, B9J08_003613, B9J08_003299, B9J08_003307, B9J08_002955, B9J08_003649, B9J08_002371, B9J08_002414, B9J08_003851, B9J08_002003, B9J08_002190, B9J08_002191, B9J08_002206, B9J08_001572, B9J08_001808, B9J08_001237, B9J08_001427, B9J08_001445, B9J08_001493, B9J08_001517, B9J08_000530, B9J08_000616, B9J08_000899, B9J08_000753, B9J08_000518, B9J08_000529, B9J08_000272, B9J08_000299, B9J08_000300, B9J08_000314, B9J08_000431, B9J08_000213
Mixed, incl. Clathrin binding, and EH domain: B9J08_005049, B9J08_005244, B9J08_005282, B9J08_004770, B9J08_004739, B9J08_004750, B9J08_004879, B9J08_004196, B9J08_004349, B9J08_004210, B9J08_004286, B9J08_004411, B9J08_003093, B9J08_003147, B9J08_003069, B9J08_003430, B9J08_003642, B9J08_003854, B9J08_003299, B9J08_003649, B9J08_002371, B9J08_002414, B9J08_002003, B9J08_002190, B9J08_002191, B9J08_002206, B9J08_001572, B9J08_001237, B9J08_001427, B9J08_001493, B9J08_001517, B9J08_000530, B9J08_000899, B9J08_000753, B9J08_000518, B9J08_000272, B9J08_000299, B9J08_000300, B9J08_000431, B9J08_000213
Clathrin binding, and EH domain: B9J08_005049, B9J08_005244, B9J08_005282, B9J08_004770, B9J08_004879, B9J08_004196, B9J08_004349, B9J08_004286, B9J08_004411, B9J08_003093, B9J08_003147, B9J08_003069, B9J08_003854, B9J08_003299, B9J08_002371, B9J08_002003, B9J08_002190, B9J08_002191, B9J08_002206, B9J08_001572, B9J08_001237, B9J08_001427, B9J08_001493, B9J08_001517, B9J08_000753, B9J08_000518, B9J08_000272
Clathrin-mediated endocytosis: B9J08_004770, B9J08_004879, B9J08_004196, B9J08_004286, B9J08_004411, B9J08_003147, B9J08_003069, B9J08_003854, B9J08_003299, B9J08_002206, B9J08_001572, B9J08_001237, B9J08_001427, B9J08_001493, B9J08_001517, B9J08_000753
Clathrin-coated pit, and ENTH domain: B9J08_004196, B9J08_004286, B9J08_004411, B9J08_003147, B9J08_003069, B9J08_003854, B9J08_003299, B9J08_002206, B9J08_001237, B9J08_001427, B9J08_001517
ENTH domain, and Coated pit: B9J08_004411, B9J08_003069, B9J08_003854, B9J08_002206, B9J08_001427
AP-type membrane coat adaptor complex: B9J08_005049, B9J08_005244, B9J08_005282, B9J08_004349, B9J08_003093, B9J08_002371, B9J08_002190, B9J08_002191, B9J08_000518, B9J08_000272
AP-1 adaptor complex: B9J08_005244, B9J08_005282, B9J08_003093, B9J08_002371, B9J08_002191
Miro GTPase Cycle, and Dynamin stalk domain: B9J08_003430, B9J08_003642, B9J08_002414, B9J08_000899, B9J08_000299, B9J08_000300, B9J08_000431
Mixed, incl. Phox homology, and Retromer, cargo-selective complex: B9J08_005415, B9J08_004488, B9J08_004812, B9J08_002589, B9J08_004410, B9J08_002707, B9J08_003473, B9J08_003848, B9J08_003613, B9J08_003307, B9J08_002955, B9J08_003851, B9J08_001808, B9J08_001445, B9J08_000616, B9J08_000529, B9J08_000314
Phox homology, and Retromer, cargo-selective complex: B9J08_005415, B9J08_002589, B9J08_002707, B9J08_003848, B9J08_003613, B9J08_003307, B9J08_002955, B9J08_003851, B9J08_001808, B9J08_001445, B9J08_000529, B9J08_000314
Retromer complex: B9J08_002589, B9J08_003307, B9J08_002955, B9J08_001808, B9J08_000529
Mixed, incl. Receptor, and Adaptin C-terminal domain: B9J08_004488, B9J08_004812, B9J08_004410, B9J08_003473, B9J08_000616
Rab-GAP-TBC domain superfamily, and Hobbit: B9J08_005021, B9J08_005034, B9J08_005035, B9J08_004816, B9J08_004216, B9J08_002588, B9J08_002998, B9J08_003583, B9J08_003796, B9J08_002999, B9J08_000814
Rab-GAP-TBC domain superfamily: B9J08_005021, B9J08_004216, B9J08_003583, B9J08_003796, B9J08_000814
Mixed, incl. Inositol phosphate metabolism, and Oxysterol-binding protein: B9J08_004962, B9J08_004957, B9J08_005109, B9J08_004712, B9J08_004720, B9J08_004734, B9J08_004718, B9J08_004235, B9J08_004424, B9J08_003063, B9J08_003152, B9J08_003370, B9J08_003090, B9J08_001829, B9J08_001928, B9J08_003873, B9J08_004042, B9J08_002308, B9J08_002400, B9J08_002181, B9J08_002358, B9J08_001373, B9J08_001297, B9J08_001454, B9J08_000877, B9J08_001034, B9J08_000123, B9J08_000474, B9J08_000504
